DNA replication in Nocardia cyriacigeorgica GUH-2

Class: Genetic information processing. Proteins placed by automatic annotation (unreviewed entries).

Member: ribonucleoside-diphosphate reductase (EC 1.17.4.1). Genes: nrdF (NOCYR_4067, H6R877), nrdE (NOCYR_4072, H6R882)
  a 2'-deoxyribonucleoside 5'-diphosphate + [thioredoxin]-disulfide + H2O = a ribonucleoside 5'-diphosphate + [thioredoxin]-dithiol [RHEA:23252]
